CTP biosynthesis via de novo pathway in Sinosporangium album

Class: Pyrimidine metabolism. Proteins placed by automatic annotation (unreviewed entries).

Sub-pathway: UDP from UMP (UMPK route)
Step 1 of 1: UMP kinase (EC 2.7.4.22). Genes: pyrH (SAMN05421505_105245, A0A1G7VF43)
  UMP + ATP = UDP + ADP [RHEA:24400]

Sub-pathway: CTP from UDP
Step 2 of 2: CTP synthase (glutamine hydrolyzing) (EC 6.3.4.2). Genes: pyrG (SAMN05421505_101171, A0A1G7QY96)
  UTP + L-glutamine + ATP + H2O = CTP + L-glutamate + ADP + phosphate + 2 H(+) [RHEA:26426]
  UTP + NH4(+) + ATP = CTP + ADP + phosphate + 2 H(+) [RHEA:16597]
  L-glutamine + H2O = L-glutamate + NH4(+) [RHEA:15889]
